Do027424.1 targets
Dichanthelium oligosanthes, PlantRegMap

Method: promoter motif matches that lie in conserved elements or pass the FunTFBS conservation filter

Targets with a functional binding site (FunTFBS) (28):
Do000168.1, Do000593.1, Do001265.1, Do001637.1, Do001769.1, Do003016.1, Do004552.1, Do005528.1, Do005791.1, Do005929.1, Do007223.1, Do007953.1, Do008023.1, Do008576.1, Do009550.1, Do010849.1, Do014308.1, Do014460.1, Do017058.1, Do017791.1, Do018585.1, Do018725.1, Do021107.1, Do021133.1, Do021528.1,
Do022696.1, Do025405.1, Do027080.1

Targets with a motif in a conserved element (46):
Do014504.1, Do028587.1, Do021739.1, Do010756.1, Do021807.1, Do012038.1, Do022362.1, Do003929.1, Do016342.1, Do013689.1, Do009093.1, Do020714.1, Do012223.1, Do008091.1, Do011226.1, Do007530.1, Do016648.1, Do004353.1, Do012655.1, Do007527.1, Do014871.1, Do023649.1, Do012199.1, Do017908.1, Do003911.1,
Do025093.1, Do009054.1, Do000230.1, Do006094.1, Do003374.1, Do002582.1, Do026704.1, Do011107.1, Do015928.1, Do029512.1, Do000900.1, Do025445.1, Do017178.1, Do003425.1, Do008095.1, Do015672.1, Do019025.1, Do003408.1, Do012252.1, Do001075.1, Do011567.1
